Organism: Miscanthus sinensis
Source: MapMan bin assignment (PLAZA 5.0)

Genes assigned to this bin (2):
- Misin03G102800
- Misin04G115200

MapMan bin: Photosynthesis > photophosphorylation > photosystem I > PS-I complex > component PsaE
Identifier: 1.1.4.2.5
Parent bin: Photosynthesis > photophosphorylation > photosystem I > PS-I complex
